Glycerolipid metabolism - Pseudalgibacter alginicilyticus
KEGG pathway ahz00561
Organism: Pseudalgibacter alginicilyticus (Prokaryotes > Bacteria > Bacteroidota > Pseudalgibacter)
Genes are placed on KEGG's reference pathway by orthology. The organism may not use every step.
Class: Metabolism > Lipid metabolism

[Reactions]
* 1-Acyl-sn-glycerol 3-phosphate => Phosphatidate. Phosphatidate + CoA <=> 1-Acyl-sn-glycerol 3-phosphate + Acyl-CoA (R02241, EC 2.3.1.51). Catalysed by 1-acyl-sn-glycerol-3-phosphate acyltransferase: APS56_10345, APS56_10590.
* 1,2-Diacyl-sn-glycerol => Phosphatidate. ATP + 1,2-Diacyl-sn-glycerol <=> ADP + Phosphatidate (R02240, EC 2.7.1.107). Catalysed by diacylglycerol kinase (ATP): APS56_02430.
* D-Glyceraldehyde <=> D-Glycerate. D-Glyceraldehyde + NAD+ + H2O <=> D-Glycerate + NADH + H+ (R01752, EC 1.2.1.3). Catalysed by aldehyde dehydrogenase (NAD+): APS56_15400.
* D-Glycerate => 2-Phospho-D-glycerate. D-Glycerate + ATP <=> 2-Phospho-D-glycerate + ADP (R08572, EC 2.7.1.165). Catalysed by glycerate 2-kinase: APS56_12235.
